Pseudomonas fluorescens KF1

Carbohydrate-active enzymes of this genome, by CAZy family (locus or protein name [GenBank protein]).
Taxonomy ID: 294
Lineage: cellular organisms; Bacteria; Pseudomonadati; Pseudomonadota; Gammaproteobacteria; Pseudomonadales; Pseudomonadaceae; Pseudomonas; group; Pseudomonas fluorescens
Glycoside Hydrolases (GH) in 43 proteins; GlycosylTransferases (GT) in 53 proteins; Polysaccharide Lyases (PL) in 2 proteins; Carbohydrate Esterases (CE) in 4 proteins; Auxiliary Activitys (AA) in 2 proteins; Carbohydrate-Binding Modules (CBM) in 10 proteins

GH3
  IM720_21365 [QOU03249.1]
  IM720_06890 [QOU06435.1]
  IM720_08245 (BglX) [QOU06702.1]
  IM720_09310 (NagZ) [QOU06903.1]
GH8
  IM720_02745 (BcsZ) [QOU05665.1]
GH13
  IM720_26450 (TreC) [QOU04203.1]
  IM720_17870 [QOU02591.1]
  IM720_17605 (TreS) [QOU02542.1]
  IM720_14845 (TreS) [QOU07939.1]
  IM720_14840 [QOU07938.1]
GH13+CBM20
  IM720_05600 [QOU06192.1]
GH15
  IM720_11145 [QOU07244.1]
GH17
  IM720_10355 [QOU07106.1]
GH17+GT2
  IM720_07595 [QOU06574.1]
GH19
  IM720_07260 [QOU06508.1]
  IM720_15495 [QOU08064.1]
GH23
  IM720_24015 [QOU03742.1]
  IM720_09845 [QOU07006.1]
  IM720_09245 [QOU06891.1]
  IM720_29650 [QOU04791.1]
  IM720_26430 (MltF) [QOU04199.1]
GH23+CBM50+CBM50
  IM720_14510 [QOU07878.1]
GH24
  IM720_24425 [QOU03820.1]
GH33
  IM720_26725 [QOU04254.1]
GH39
  IM720_11095 [QOU07235.1]
GH50
  IM720_07925 [QOU06639.1]
GH68
  IM720_12680 [QOU07537.1]
GH73
  IM720_23180 (FlgJ) [QOU03581.1]
GH77
  IM720_17865 (MalQ) [QOU02590.1]
GH102
  IM720_29950 [QOU04850.1]
GH103
  IM720_28365 (MltB) [QOU04554.1]
  IM720_28330 [QOU04548.1]
GH104
  IM720_08840 [QOU06813.1]
GH186
  IM720_07365 [QOU06528.1]
  IM720_03085 [QOU05727.1]
GHnc
  IM720_02400 [QOU05603.1]
  IM720_14305 [QOU07838.1]
  IM720_24805 (MltG) [QOU03894.1]
  IM720_28360 [QOU04553.1]
GT2
  IM720_03090 (MdoH) [QOU05728.1]
  IM720_23700 [QOU03680.1]
  IM720_06290 [QOU06320.1]
  IM720_13560 [QOU07704.1]
  IM720_16375 [QOU08225.1]
  IM720_01995 (PgaC) [QOU05532.1]
  IM720_02735 (BcsA) [QOU05663.1]
  IM720_06865 [QOU06430.1]
  IM720_16995 (ArnC) [QOU02429.1]
  IM720_12575 [QOU07518.1]
  IM720_01005 [QOU05343.1]
  IM720_09660 [QOU06970.1]
  IM720_23745 [QOU03689.1]
  IM720_11115 [QOU07238.1]
  IM720_03490 [QOU05801.1]
  IM720_03700 [QOU05843.1]
GT4
  IM720_23735 [QOU03687.1]
  IM720_03650 [QOU05833.1]
  IM720_11090 [QOU07234.1]
  IM720_25945 [QOU04108.1]
  IM720_09680 [QOU06974.1]
  IM720_09675 [QOU06973.1]
  IM720_11100 [QOU07236.1]
  IM720_11085 [QOU07233.1]
  IM720_26965 [QOU04298.1]
  IM720_13575 [QOU07707.1]
  IM720_03695 [QOU05842.1]
  IM720_09705 [QOU06979.1]
  IM720_09670 [QOU06972.1]
GT4+GT2
  IM720_16390 [QOU08226.1]
GT5
  IM720_17855 (GlgA) [QOU02588.1]
GT9
  IM720_03645 (WaaC) [QOU05832.1]
  IM720_03640 (WaaF) [QOU05831.1]
GT19
  IM720_07710 (LpxB) [QOU06597.1]
GT28
  IM720_06080 (MurG) [QOU06281.1]
GT30
  IM720_03750 (WaaA) [QOU05853.1]
GT35
  IM720_02980 [QOU05708.1]
GT51
  IM720_00800 (PbpC) [QOU05302.1]
  IM720_04435 (PbpC) [QOU08138.1]
  IM720_27235 (MrcB) [QOU04344.1]
  IM720_03290 [QOU05765.1]
  IM720_30640 (MtgA) [QOU04975.1]
GT83
  IM720_17010 (ArnT) [QOU02432.1]
  IM720_21195 (ArnT) [QOU03216.1]
GT104
  IM720_09965 (EarP) [QOU07030.1]
GT119
  IM720_06075 (FtsW) [QOU08154.1]
  IM720_28370 (RodA) [QOU08313.1]
GT121
  IM720_03705 [QOU05844.1]
GTnc
  IM720_16380 [QOU02313.1]
  IM720_23730 [QOU03686.1]
  IM720_14770 [QOU07925.1]
PL5
  IM720_06260 [QOU06314.1]
PL7
  IM720_29880 [QOU04836.1]
CE4
  IM720_22740 (PuuE) [QOU03497.1]
CE4+GH153
  IM720_01990 (PgaB) [QOU05531.1]
CE9
  IM720_26400 (NagA) [QOU04194.1]
CE11
  IM720_06110 [QOU06287.1]
AA10+CBM73
  IM720_03345 (GbpA) [QOU05775.1]
  IM720_29640 [QOU04789.1]
CBM48+GH13
  IM720_14850 (GlgB) [QOU07940.1]
  IM720_17880 (GlgX) [QOU02593.1]
  IM720_17860 (TreZ) [QOU02589.1]
CBM50
  IM720_02620 (LysM) [QOU05643.1]
  IM720_03880 [QOU05879.1]
  IM720_07795 [QOU06613.1]